Organism: Gelidibacter sediminis. Proteins placed by automatic annotation (unreviewed entries).

Sub-pathway: XMP from IMP
Step 1 of 1: IMP dehydrogenase (EC 1.1.1.205). Genes: guaB (BXY82_1650, A0A4R7PXD5)
  IMP + NAD(+) + H2O = XMP + NADH + H(+) [RHEA:11708]

Pathway: XMP biosynthesis via de novo pathway (purine metabolism) in Gelidibacter sediminis.
